MapMan bin: Nutrient uptake > nitrogen assimilation > systemic nitrogen signalling > signalling polypeptide (CEPD)
Species: Carica papaya
Database: MapMan bin assignment (PLAZA 5.0)
Identifier: 25.1.1.3
Parent bin: Nutrient uptake > nitrogen assimilation > systemic nitrogen signalling

Genes assigned to this bin (1):
- Cpa.g.sc9.178
